Target: Slc35d3
Organism: Mus musculus (translated from human by orthology)
Evidence: text mining, prediction, high-throughput screens or automatic expansion of pathway diagrams; not curated as such by hand
Identifier: Q8BGF8
Protein name: Solute carrier family 35 member D3

Text-mined or predicted regulation:
Transcription factors without a cited paper, each regulates transcription of Slc35d3: Egr1, Prdm14, Tfap2c [PAZAR, DoRothEA confidence D]